Carbohydrate-active enzymes of one genome, by CAZy family (locus or protein name [GenBank protein]).
Glycoside Hydrolases (GH) in 27 proteins; GlycosylTransferases (GT) in 26 proteins; Carbohydrate Esterases (CE) in 1 proteins; Carbohydrate-Binding Modules (CBM) in 6 proteins

GH1 (7): P3U33_13525 [WQK73845.1]; P3U33_13695 [WQK73878.1]; P3U33_13095 [WQK73762.1]; P3U33_00595 (AscB) [WQK74275.1]; P3U33_13530 [WQK73846.1]; P3U33_08905 (LacG) [WQK72967.1]; P3U33_01990 [WQK74541.1]
GH4 (2): P3U33_13405 [WQK73821.1]; P3U33_13575 [WQK73855.1]
GH13 (3): P3U33_14845 (TreC) [WQK74076.1]; P3U33_01765 [WQK74498.1]; P3U33_03620 [WQK74851.1]
GH25 (1): P3U33_13930 [WQK75712.1]
GH31 (1): P3U33_05105 [WQK75109.1]
GH32 (1): P3U33_04295 [WQK74977.1]
GH35 (1): P3U33_01720 [WQK74489.1]
GH73 (4): P3U33_15160 [WQK74138.1]; P3U33_11025 [WQK73365.1]; P3U33_02995 [WQK74732.1]; P3U33_06865 [WQK75660.1]
GH101 (1): P3U33_10280 [WQK73226.1]
GH170 (2): P3U33_02845 [WQK74702.1]; P3U33_02275 [WQK74597.1]
GHnc (4): P3U33_11400 [WQK73436.1]; P3U33_13450 [WQK73830.1]; P3U33_01845 [WQK74513.1]; P3U33_06570 [WQK75386.1]
GT2 (7): P3U33_00285 [WQK74217.1]; P3U33_09575 [WQK73097.1]; P3U33_10900 [WQK73341.1]; P3U33_10930 [WQK73347.1]; P3U33_10960 [WQK73353.1]; P3U33_09865 [WQK73146.1]; P3U33_06645 [WQK75401.1]
GT4 (9): P3U33_00720 (GtfA) [WQK74298.1]; P3U33_10885 [WQK73338.1]; P3U33_08550 (BshA) [WQK72901.1]; P3U33_13470 [WQK73834.1]; P3U33_13330 [WQK73806.1]; P3U33_10875 [WQK73336.1]; P3U33_13355 [WQK73811.1]; P3U33_10920 [WQK73345.1]; P3U33_06640 [WQK75400.1]
GT8 (1): P3U33_00725 (GtfB) [WQK74299.1]
GT26 (1): P3U33_11005 [WQK73362.1]
GT28 (2): P3U33_08750 [WQK72937.1]; P3U33_11200 [WQK73397.1]
GT51 (3): P3U33_08590 [WQK72909.1]; P3U33_04845 (SgtB) [WQK75085.1]; P3U33_07125 [WQK75494.1]
GT119 (2): P3U33_10510 [WQK73269.1]; P3U33_04070 [WQK74938.1]
GTnc (1): P3U33_09510 [WQK73084.1]
CE9 (1): P3U33_05160 (NagA) [WQK75119.1]
CBM50 (3): P3U33_11680 [WQK73490.1]; P3U33_08420 [WQK72876.1]; P3U33_11935 [WQK73539.1]
CBM50+CBM50 (2): P3U33_12375 [WQK73625.1]; P3U33_02765 [WQK74686.1]
CBM50+CBM50+CBM50 (1): P3U33_03660 [WQK74859.1]

This is Mammaliicoccus sciuri Dog036.